EMBL GEMs Fervidobacterium gondwanense DSM 13020: Tyrosine, Tryptophan, and Phenylalanine Metabolism
Organism: Fervidobacterium gondwanense DSM 13020
7 reactions and 9 genes.
The model file names no subsystems; reactions are grouped by the subsystem or pathway that their identifiers have in BiGG, VMH, KEGG or MetaCyc, so a group may be only a fragment of its pathway.

- H+ + Indolepyruvate <=> CO2 + Indole 3 acetaldehyde in the cytosol. Indole 3 pyruvate decarboxylase (EC 4.1.1.74), no gene assigned.
- CoA + Indolepyruvate + Ferredoxin (oxidized form 4:2) <=> CO2 + H+ + Ferredoxin (reduced form 4:2) + S-2-(indol-3-yl)acetyl-CoA in the cytosol. Indolepyruvate ferredoxin oxidoreductase, encoded by (QO060_RS08645 [WP_072758550_1] and QO060_RS08640 [WP_072758552_1]) or (QO060_RS08420 [WP_072758622_1] and vorB [WP_072758624_1] and QO060_RS08410 [WP_072758626_1] and QO060_RS08405 [WP_072758628_1]).
- CoA + Phenylpyruvate + Ferredoxin (oxidized form 4:2) <=> CO2 + H+ + Phenylacetyl-CoA + Ferredoxin (reduced form 4:2) in the cytosol. Indolepyruvate ferredoxin oxidoreductase (phenylpyvurate), encoded by (QO060_RS08645 [WP_072758550_1] and QO060_RS08640 [WP_072758552_1]) or (QO060_RS08420 [WP_072758622_1] and vorB [WP_072758624_1] and QO060_RS08410 [WP_072758626_1] and QO060_RS08405 [WP_072758628_1]).
- 3-(4-Hydroxyphenyl)pyruvate + CoA + Ferredoxin (oxidized form 4:2) <=> CO2 + H+ + 4 Hydroxyphenylacetyl CoA C29H42N7O18P3S + Ferredoxin (reduced form 4:2) in the cytosol. Indolepyruvate ferredoxin oxidoreductase (hydroxyphenylpyvurate), encoded by (QO060_RS08645 [WP_072758550_1] and QO060_RS08640 [WP_072758552_1]) or (QO060_RS08420 [WP_072758622_1] and vorB [WP_072758624_1] and QO060_RS08410 [WP_072758626_1] and QO060_RS08405 [WP_072758628_1]).
- 2-Oxoglutarate + L-Phenylalanine <=> L-Glutamate + Phenylpyruvate in the cytosol. Phenylalanine transaminase (EC 2.6.1.9), encoded by QO060_RS06395 [WP_011993255_1] or aspC [WP_072758789_1].
- 2-Oxoglutarate + L-Tyrosine <=> 3-(4-Hydroxyphenyl)pyruvate + L-Glutamate in the cytosol. Tyrosine transaminase (EC 2.6.1.1, 2.6.1.5, 2.6.1.57), encoded by QO060_RS06395 [WP_011993255_1] or aspC [WP_072758789_1].
- Indole + L-Serine => H2O + L-Tryptophan in the cytosol. Tryptophan synthase (indole) (EC 4.2.1.20), encoded by QO060_RS05360 [WP_072759097_1].

Genes: QO060_RS08645, QO060_RS08640, QO060_RS08420, vorB, QO060_RS08410, QO060_RS08405, QO060_RS06395, aspC, QO060_RS05360